# Taurine and hypotaurine metabolism - Streptococcus intermedius JTH08
KEGG pathway sie00430
Organism: Streptococcus intermedius JTH08 (Prokaryotes > Bacteria > Bacilli > Streptococcus)
Genes are placed on KEGG's reference pathway by orthology. The organism may not use every step.
Class: Metabolism > Metabolism of other amino acids

## Phosphate acetyltransferase-acetate kinase pathway, acetyl-CoA => acetate (module M00579, complete in this genome)
1) Acetyl-CoA <=> Acetyl phosphate. Acetyl-CoA + Orthophosphate <=> CoA + Acetyl phosphate (R00230, EC 2.3.1.8). Catalysed by phosphate acetyltransferase: pta (SCIM_1030).
2) Acetyl phosphate <=> Acetate. ATP + Acetate <=> ADP + Acetyl phosphate (R00315, EC 2.7.2.1). Catalysed by acetate kinase: ackA (SCIM_1488).

## Further reactions
  L-Alanine <=> Pyruvate. L-Alanine + NAD+ + H2O <=> Pyruvate + Ammonia + NADH + H+ (R00396, EC 1.4.1.1). Catalysed by alanine dehydrogenase: ald (SCIM_0931).

## Modules complete in this genome
  Phosphate acetyltransferase-acetate kinase pathway, acetyl-CoA => acetate (M00579)
